Adenosylcobalamin biosynthesis in Rhodosalinus sediminis

Class: Cofactor biosynthesis. Proteins placed by automatic annotation (unreviewed entries).

Sub-pathway: adenosylcobalamin from cob(II)yrinate a,c-diamide
Step 2 of 7: corrinoid adenosyltransferase (EC 2.5.1.17). Genes: cobO (DRV84_09625, A0A3D9BSM0), DRV84_05370 (A0A3D9BWV3)
  2 cob(II)alamin + reduced [electron-transfer flavoprotein] + 2 ATP = 2 adenosylcob(III)alamin + 2 triphosphate + oxidized [electron-transfer flavoprotein] + 3 H(+) [RHEA:28671]
  2 cob(II)yrinate a,c diamide + reduced [electron-transfer flavoprotein] + 2 ATP = 2 adenosylcob(III)yrinate a,c-diamide + 2 triphosphate + oxidized [electron-transfer flavoprotein] + 3 H(+) [RHEA:11528]
Step 5 of 7: adenosylcobinamide-phosphate guanylyltransferase (EC 2.7.7.62); adenosylcobinamide kinase (EC 2.7.1.156). Genes: DRV84_09650 (A0A3D9BSQ4)
  adenosylcob(III)inamide phosphate + GTP + H(+) = adenosylcob(III)inamide-GDP + diphosphate [RHEA:22712]
  adenosylcob(III)inamide + GTP = adenosylcob(III)inamide phosphate + GDP + H(+) [RHEA:15765]
  adenosylcob(III)inamide + ATP = adenosylcob(III)inamide phosphate + ADP + H(+) [RHEA:15769]
Step 7 of 7: adenosylcobinamide-GDP ribazoletransferase (EC 2.7.8.26). Genes: cobS (DRV84_09750, A0A3D9BS13)
  alpha-ribazole + adenosylcob(III)inamide-GDP = adenosylcob(III)alamin + GMP + H(+) [RHEA:16049]
  alpha-ribazole 5'-phosphate + adenosylcob(III)inamide-GDP = adenosylcob(III)alamin 5'-phosphate + GMP + H(+) [RHEA:23560]

Not placed at a step:
Member: threonine-phosphate decarboxylase (EC 4.1.1.81). Genes: DRV84_09635 (A0A3D9BT13)
  O-phospho-L-threonine + H(+) = (R)-1-aminopropan-2-yl phosphate + CO2 [RHEA:11492]
Other members. Genes: cobQ (DRV84_09630, A0A3D9BSM5)
